MapMan bin: Lipid metabolism > lipid droplet-associated activities > peroxygenase (CALEOSIN/CLO/PXG)
Species: Zoysia japonica ssp. nagirizaki
Database: MapMan bin assignment (PLAZA 5.0)
Identifier: 5.9.3
Parent bin: Lipid metabolism > lipid droplet-associated activities

Genes assigned to this bin (11):
Zjn_sc00002.1.g09920.1.sm.mk Zjn_sc00004.1.g04210.1.am.mk Zjn_sc00007.1.g05650.1.am.mk Zjn_sc00093.1.g00490.1.sm.mkhc Zjn_sc00007.1.g05660.1.am.mk Zjn_sc00093.1.g00470.1.sm.mkhc Zjn_sc00022.1.g02190.1.sm.mkhc Zjn_sc00131.1.g00380.1.am.mkhc Zjn_sc00093.1.g00480.1.am.mk Zjn_sc00002.1.g09900.1.sm.mk Zjn_sc00002.1.g09910.1.sm.mkhc
